Organism: Fonsecaea nubica. Proteins placed by automatic annotation (unreviewed entries).

Member: glycogen(starch) synthase (EC 2.4.1.11). Genes: AYO20_08128 (A0A178CS44)
  [(1->4)-alpha-D-glucosyl](n) + UDP-alpha-D-glucose = [(1->4)-alpha-D-glucosyl](n+1) + UDP + H(+) [RHEA:18549]
Other members. Genes: AYO20_04099 (A0A178D5D5)

Pathway: glycogen biosynthesis (glycan biosynthesis) in Fonsecaea nubica.
